Membrane Lipid Metabolism in Paenibacillus stellifer DSM 14472
Subsystem of EMBL GEMs Paenibacillus stellifer DSM 14472, a genome-scale metabolic model of Paenibacillus stellifer DSM 14472. It holds 29 reactions and 20 genes.
The model file names no subsystems; reactions are grouped by the subsystem or pathway that their identifiers have in BiGG, VMH, KEGG or MetaCyc, so a group may be only a fragment of its pathway.

reaction | equation | compartment | EC | gene rule | PMID
Acetyl-CoA C-acetyltransferase | 2 Acetyl-CoA ⇌ Acetoacetyl-CoA + CoA | cytosol | 2.3.1.9 | WP_038695971.1 | -
3-hydroxyacyl-CoA dehydrogenase (acetoacetyl-CoA) | Acetoacetyl-CoA + H+ + NADH ⇌ (S)-3-Hydroxybutanoyl-CoA + NAD+ | cytosol | 1.1.1.35 | WP_038696985.1 | -
3-hydroxyacyl-CoA dehydrogenase (acetoacetyl-CoA) | (S)-3-Hydroxybutanoyl-CoA + NAD+ → Acetoacetyl-CoA + H+ + NADH | cytosol | 1.1.1.35 | WP_038699543.1 | -
Acetyl-CoA carboxylase | Acetyl-CoA + ATP + Bicarbonate → ADP + H+ + Malonyl-CoA + Phosphate | cytosol | 6.4.1.2 | WP_038694860.1 and WP_038694862.1 and WP_038697289.1 and WP_038697291.1 and WP_084065452.1 | -
Malonyl-CoA-ACP transacylase | Acyl carrier protein + Malonyl-CoA ⇌ CoA + Malonyl-[acyl-carrier protein] | cytosol | 2.3.1.86 | WP_038694129.1 or WP_038695802.1 or (WP_025334828.1 and WP_038694129.1) or (WP_025334828.1 and WP_038695802.1) | -
Fatty acid biosynthesis (n-C14:0) | Acetoacetyl-ACP + 17 H+ + 5 Malonyl-[acyl-carrier protein] + 12 NADPH → 5 Acyl carrier protein + 5 CO2 + 6 H2O + Myristoyl-ACP (n-C14:0ACP) + 12 NADP+ | cytosol | - | - | -
Acetyl-CoA ACP transacylase | Acyl carrier protein + Acetyl-CoA ⇌ Acetyl-ACP + CoA | cytosol | 2.3.1.86 | WP_038695736.1 or WP_038700805.1 or WP_052098381.1 or WP_052098416.1 or WP_084065035.1 or (WP_025334828.1 and WP_038695736.1) or (WP_025334828.1 and WP_052098416.1) | -
Beta-ketoacyl-ACP synthase | Acetyl-ACP + H+ + Malonyl-[acyl-carrier protein] → Acyl carrier protein + Acetoacetyl-ACP + CO2 | cytosol | 2.3.1.86 | WP_038698217.1 or WP_038700805.1 or WP_052098381.1 or WP_052098416.1 or WP_084065035.1 or (WP_038700805.1 and WP_084065035.1) | -
Beta-ketoacyl-ACP synthase (2) | Acetyl-CoA + H+ + Malonyl-[acyl-carrier protein] → Acetoacetyl-ACP + CO2 + CoA | cytosol | 2.3.1.180 | WP_038695736.1 or WP_038700805.1 or WP_052098381.1 or WP_052098416.1 or WP_084065035.1 or (WP_038700805.1 and WP_084065035.1) | -
3-hydroxy-myristoyl-ACP synthesis | Dodecanoyl-ACP (n-C12:0ACP) + 2 H+ + Malonyl-[acyl-carrier protein] + NADPH → (R)-3-Hydroxytetradecanoyl-[acyl-carrier protein] + Acyl carrier protein + CO2 + NADP+ | cytosol | - | (WP_038695973.1 and WP_038698217.1) or (WP_038695804.1 and WP_038700805.1 and WP_084065035.1) or (WP_038696231.1 and WP_038700805.1 and WP_084065035.1) | -
Malonyl-ACP decarboxylase | H+ + Malonyl-[acyl-carrier protein] → Acetyl-ACP + CO2 | cytosol | 4.1.1.87 | WP_038700805.1 or WP_052098381.1 or WP_052098416.1 or WP_084065035.1 | -
Acyl-CoA dehydrogenase (octadecanoyl-CoA) | FAD + Stearoyl-CoA (n-C18:0CoA) ⇌ FADH2 + Trans-Octadec-2-enoyl-CoA | cytosol | - | - | -
3-cis-2-trans-enoyl-CoA isomerase | Octadecenoyl-CoA (n-C18:1CoA) ⇌ Trans-Octadec-2-enoyl-CoA | cytosol | 5.3.3.8 | WP_038699543.1 | -
3-cis-2-trans-enoyl-CoA isomerase | Tetradecenoyl-CoA (n-C14:1CoA) ⇌ Trans-Tetradec-2-enoyl-CoA | cytosol | 5.3.3.8 | WP_038699543.1 | -
3-cis-2-trans-enoyl-CoA isomerase | Hexadecenoyl-CoA (n-C16:1CoA) ⇌ Trans-Hexadec-2-enoyl-CoA | cytosol | 5.3.3.8 | WP_038699543.1 | -
3-hydroxyacyl-CoA dehydrogenase (3-oxohexanoyl-CoA) | 3-Oxohexanoyl-CoA + H+ + NADH ⇌ (S)-3-Hydroxyhexanoyl-CoA + NAD+ | cytosol | 1.1.1.35 | WP_038696985.1 | -
3-hydroxyacyl-CoA dehydrogenase (3-oxohexanoyl-CoA) | (S)-3-Hydroxyhexanoyl-CoA + NAD+ → 3-Oxohexanoyl-CoA + H+ + NADH | cytosol | 1.1.1.35 | WP_038699543.1 | -
3-hydroxyacyl-CoA dehydrogenase (3-oxooctanoyl-CoA) | 3-Oxooctanoyl-CoA + H+ + NADH ⇌ (S)-3-Hydroxyoctanoyl-CoA + NAD+ | cytosol | 1.1.1.35 | WP_038696985.1 | -
3-hydroxyacyl-CoA dehydrogenase (3-oxooctanoyl-CoA) | (S)-3-Hydroxyoctanoyl-CoA + NAD+ → 3-Oxooctanoyl-CoA + H+ + NADH | cytosol | 1.1.1.35 | WP_038699543.1 | -
3-hydroxyacyl-CoA dehydrogenase (3-oxodecanoyl-CoA) | 3-Oxodecanoyl-CoA + H+ + NADH ⇌ (S)-3-Hydroxydecanoyl-CoA + NAD+ | cytosol | 1.1.1.35 | WP_038696985.1 | -
3-hydroxyacyl-CoA dehydrogenase (3-oxodecanoyl-CoA) | (S)-3-Hydroxydecanoyl-CoA + NAD+ → 3-Oxodecanoyl-CoA + H+ + NADH | cytosol | 1.1.1.35 | WP_038699543.1 | -
3-hydroxyacyl-CoA dehydrogenase (3-oxododecanoyl-CoA) | 3-Oxododecanoyl-CoA + H+ + NADH ⇌ (S)-3-Hydroxydodecanoyl-CoA + NAD+ | cytosol | 1.1.1.35 | WP_038696985.1 | -
3-hydroxyacyl-CoA dehydrogenase (3-oxododecanoyl-CoA) | (S)-3-Hydroxydodecanoyl-CoA + NAD+ → 3-Oxododecanoyl-CoA + H+ + NADH | cytosol | 1.1.1.35 | WP_038699543.1 | -
3-hydroxyacyl-CoA dehydrogenase (3-oxotetradecanoyl-CoA) | 3-Oxotetradecanoyl-CoA + H+ + NADH ⇌ (S)-3-Hydroxytetradecanoyl-CoA + NAD+ | cytosol | 1.1.1.35 | WP_038696985.1 | -
3-hydroxyacyl-CoA dehydrogenase (3-oxotetradecanoyl-CoA) | (S)-3-Hydroxytetradecanoyl-CoA + NAD+ → 3-Oxotetradecanoyl-CoA + H+ + NADH | cytosol | 1.1.1.35 | WP_038699543.1 | -
3-hydroxyacyl-CoA dehydrogenase (3-oxohexadecanoyl-CoA) | 3-Oxohexadecanoyl-CoA + H+ + NADH ⇌ (S)-3-Hydroxyhexadecanoyl-CoA + NAD+ | cytosol | 1.1.1.35 | WP_038696985.1 | -
3-hydroxyacyl-CoA dehydrogenase (3-oxohexadecanoyl-CoA) | (S)-3-Hydroxyhexadecanoyl-CoA + NAD+ → 3-Oxohexadecanoyl-CoA + H+ + NADH | cytosol | 1.1.1.35 | WP_038699543.1 | -
3-hydroxyacyl-CoA dehydrogenase (3-oxooctadecanoyl-CoA), peroxisomal | 3-Oxooctadecanoyl-CoA + H+ + NADH ⇌ (S)-3-Hydroxyoctadecanoyl-CoA + NAD+ | cytosol | 1.1.1.35 | WP_038696985.1 | -
3-hydroxyacyl-CoA dehydrogenase (3-oxooctadecanoyl-CoA) | (S)-3-Hydroxyoctadecanoyl-CoA + NAD+ → 3-Oxooctadecanoyl-CoA + H+ + NADH | cytosol | 1.1.1.35 | WP_038699543.1 | -